Archaella in Conexivisphaera calida NAS-02

Genome GCF_013340765.1 (Nitrososphaerota); 3 of 14 orthologous groups present.

- ArlJ, Archaellum membrane component ArlJ/FlaJ (COG1955): NAS2_RS02775 (WP_174448229.1, 390 aa), NAS2_RS02780 (WP_174448230.1, 259 aa), NAS2_RS03385 (WP_174448341.1, 647 aa), NAS2_RS05295 (WP_174448682.1, 647 aa)
- ArlF, Archaellum component ArlF, ArlF/FlaF/FlaG flagellin family (COG3353): NAS2_RS03320 (WP_174448328.1, 156 aa)
- AbfR1, Transcriptional regulator of archaellar biosynthesis/biofilm formation AfbR (COG3355): NAS2_RS00240 (WP_174447804.1, 506 aa)
Not found in this genome: ArlA (COG1681), ArlH (COG2874), ArlD (COG3351), ArlC (COG3352), ArlG (COG3354), ArnR (COG4742), ArlK (COG6082), ArlX (COG6090), CheF (COG2469), EarA (COG3373), TbsP (COG6084)
